Pathway: Toll and Imd signaling pathway - Mycetomoellerius zeteki
KEGG pathway mzt04624
Organism: Mycetomoellerius zeteki (Eukaryotes > Animals > Insects > Hymenoptera)
Projected from a reference pathway through KEGG orthologs, so not all of it need apply to this organism.
Only part of this genome's gene assignments is listed here.
Class: Organismal Systems > Immune system

Interactions and regulation (reference wiring, genes placed by orthology):
* Key: -> activation, -| inhibition, => induced expression, =| repressed expression, --- binding, -+- dissociation, ..> indirect effect, -/- lost interaction, ... state change.
* Pgrp-s2/108720572 [PGRP] --- 108730778 [GNBP1]
* tub --- Myd88; pll
* Duox -> Hydrogen peroxide
* Mekk1 -> lic (phosphorylation)
* lic -> 108730851 [P38] (phosphorylation)
* 108730851 [P38] -> Atf-2 (phosphorylation)
* eff --- Uev1A; Diap2
* Uev1A --- 108725188 [UBE2N]
* Diap2 --- 108725188 [UBE2N]
* Diap2 --- Dredd (ubiquitination)
* Dredd --- Fadd
* 108723827 [MAP3K7] -> 108732077 [MAP2K7] (phosphorylation)
* 108723827 [MAP3K7] --- Tab2
* 108732077 [MAP2K7] -> bsk (phosphorylation)
* IKKbeta -> Rel (phosphorylation)
* casp -| Rel
* Rel -> 108731473 [PIRK]

Genes:
* 108720572: peptidoglycan recognition protein [K01446]
* Pgrp-s2 (108721352): peptidoglycan recognition protein [K01446]
* Fadd (108731188): FAS-associated death domain protein [K02373]
* Rel (108725167): (RefSeq) nuclear factor NF-kappa-B p105 subunit isoform X1 [K02580]
* slmb (108730918): (RefSeq) beta-TrCP [K03362]
* Dredd (108725859): caspase 8 [K04398; EC 3.4.22.61]
* Tab2 (108724744): TAK1-binding protein 2 [K04404]
* 108723827: mitogen-activated protein kinase kinase kinase 7 [K04427; EC 2.7.11.25]
* Mekk1 (108731413): mitogen-activated protein kinase kinase kinase 4 [K04428; EC 2.7.11.25]
* 108732077: mitogen-activated protein kinase kinase 7 [K04431; EC 2.7.12.2]
* lic (108721780): mitogen-activated protein kinase kinase 3 [K04432; EC 2.7.12.2]
* bsk (108732012): mitogen-activated protein kinase 8/9/10 (c-Jun N-terminal kinase) [K04440; EC 2.7.11.24]
* 108730851: p38 MAP kinase [K04441; EC 2.7.11.24]
* Jra (108728405): (RefSeq) transcription factor AP-1 [K04448]
* Atf-2 (108728733): (RefSeq) cyclic AMP-dependent transcription factor ATF-2 isoform X1 [K04450]
* Myd88 (108726875): myeloid differentiation primary response protein MyD88 [K04729]
* pll (108730152): interleukin-1 receptor-associated kinase 1 [K04730; EC 2.7.11.1]
* tub (108725821): interleukin-1 receptor-associated kinase 4 [K04733; EC 2.7.11.1]
* eff (108720347): ubiquitin-conjugating enzyme E2 D [K06689; EC 2.3.2.23]
* IKKbeta (108728489): inhibitor of nuclear factor kappa-B kinase subunit beta [K07209; EC 2.7.11.10]
* kay (108727605): (RefSeq) transcription factor kayak isoform X1 [K09031]
* Dl (108729775): (RefSeq) dorsal protein [K09254]
* 108721649: ankyrin-2 [K09255]
* 108725188: ubiquitin-conjugating enzyme E2 N [K10580; EC 2.3.2.23]
* Uev1A (108723701): ubiquitin-conjugating enzyme E2 variant [K10704]
* Duox (108720823): dual oxidase [K13411; EC 1.6.3.1, 1.11.1.-]
* Diap2 (108723230): baculoviral IAP repeat-containing protein 2/3 [K16060]
* 108726013: protein spaetzle [K20694]
* spz5 (108726655): protein spaetzle [K20694]
* 108730778: gram-negative bacteria-binding protein 1 [K20697]
* 108731473: poor Imd response upon knock-in [K20701]
* casp (108727928): FAS-associated factor 1 [K20703]
